Predicted complex F3-FCRL2-NCR1
Organism: Homo sapiens
Complex Portal accession: CPX-11357

Components:
NCR1 (Natural cytotoxicity triggering receptor 1, UniProt O76036)
F3 (Tissue factor, UniProt P13726)
FCRL2 (Fc receptor-like protein 2, UniProt Q96LA5)

hu.MAP: huMAP3_13092.1
Evidence: machine learning method evidence used in automatic assertion (ECO:0008004)